TCA cycle VII (acetate-producers) in Massilicoli timonensis
Subsystem of SRR22360836_bin.4 (ParkinsonLab/Chicken_microbiome), a genome-scale metabolic model of Massilicoli timonensis. It holds 8 reactions and 2 genes.
The model file names no subsystems; reactions are grouped by the subsystem or pathway that their identifiers have in BiGG, VMH, KEGG or MetaCyc, so a group may be only a fragment of its pathway.

reaction | equation | compartment | EC | gene rule | PMID
rxn00198_c0: Isocitrate:NADP+ oxidoreductase (decarboxylating) | NADP + Isocitrate -> CO2 + NADPH + 2-Oxoglutarate | cytosol | 1.1.1.42 | k141_34063_274_1257 | -
rxn00256_c0: acetyl-CoA:oxaloacetate C-acetyltransferase (thioester-hydrolysing) | H2O + Acetyl-CoA + Oxaloacetate -> H+ + CoA + Citrate | cytosol | 2.3.3.3, 2.3.3.16, 2.3.3.1, 4.1.3.7 | k141_43646_1701_367 | -
rxn01387_c0: Isocitrate:NADP+ oxidoreductase (decarboxylating) | NADP + Isocitrate <-> H+ + NADPH + Oxalosuccinate | cytosol | 1.1.1.42 | k141_34063_274_1257 | -
rxn00199_c0: oxalosuccinate carboxy-lyase (2-oxoglutarate-forming) | H+ + Oxalosuccinate -> CO2 + 2-Oxoglutarate | cytosol | 1.1.1.42 | k141_34063_274_1257 | -
rxn15278_c0: Isocitrate:NADP+ oxidoreductase | NADP + D-threo-Isocitric acid <-> H+ + NADPH + Oxalosuccinate | cytosol | 1.1.1.42 | k141_34063_274_1257 | -
rxn15279_c0: Isocitrate:NADP+ oxidoreductase | NADP + D-erythro-Isocitric acid <-> H+ + NADPH + Oxalosuccinate | cytosol | 1.1.1.42 | k141_34063_274_1257 | -
rxn15022_c0: Isocitrate:NADP+ oxidoreductase (decarboxylating) | NADP + D-threo-Isocitric acid -> CO2 + NADPH + 2-Oxoglutarate | cytosol | 1.1.1.42 | k141_34063_274_1257 | -
rxn15023_c0: Isocitrate:NADP+ oxidoreductase (decarboxylating) | NADP + D-erythro-Isocitric acid -> CO2 + NADPH + 2-Oxoglutarate | cytosol | 1.1.1.42 | k141_34063_274_1257 | -